Organism: Enterococcus canis. Proteins placed by automatic annotation (unreviewed entries).

Sub-pathway: XMP from IMP
Step 1 of 1: IMP dehydrogenase (EC 1.1.1.205). Genes: guaB (RU97_GL002325, A0A1L8REY7)
  IMP + NAD(+) + H2O = XMP + NADH + H(+) [RHEA:11708]

Pathway: XMP biosynthesis via de novo pathway (purine metabolism) in Enterococcus canis.
